MapMan bin: Photosynthesis > photophosphorylation > chlororespiration > NADH dehydrogenase-like (NDH) complex > electron donor-binding subcomplex E > component NdhU
Species: Secale cereale
Database: MapMan bin assignment (PLAZA 5.0)
Identifier: 1.1.8.1.5.3
Parent bin: Photosynthesis > photophosphorylation > chlororespiration > NADH dehydrogenase-like (NDH) complex > electron donor-binding subcomplex E

Genes assigned to this bin (1):
- GWHGASIY025063
